Organism: Canis lupus familiaris

Ligands in cell-cell communication lists:
- Kiss1: listed by ConnectomeDB2025; inferred from the human pair; PMID 24900254
- NPVF: listed by ConnectomeDB2025; inferred from the human pair; PMID 11481330
- PRLH: listed by ConnectomeDB2025; inferred from the human pair; PMID 23911743
- QRFP: listed by ConnectomeDB2025; inferred from the human pair; PMID 23911743

Receptor: NPFFR1